UMP biosynthesis via de novo pathway in Fusobacterium equinum

Class: Pyrimidine metabolism. Proteins placed by automatic annotation (unreviewed entries).

Sub-pathway: (S)-dihydroorotate from bicarbonate
Step 2 of 3: aspartate carbamoyltransferase (EC 2.1.3.2). Genes: pyrB (HMPREF3206_01531, A0A133NA22)
  carbamoyl phosphate + L-aspartate = N-carbamoyl-L-aspartate + phosphate + H(+) [RHEA:20013]

Sub-pathway: UMP from orotate
Step 1 of 2: orotate phosphoribosyltransferase (EC 2.4.2.10). Genes: pyrE (HMPREF3206_01536, A0A133N9W4)
  orotidine 5'-phosphate + diphosphate = orotate + 5-phospho-alpha-D-ribose 1-diphosphate [RHEA:10380]
Step 2 of 2: orotidine-5'-phosphate decarboxylase (EC 4.1.1.23). Genes: pyrF (HMPREF3206_01534, A0A133N9V0)
  orotidine 5'-phosphate + H(+) = UMP + CO2 [RHEA:11596]

Not placed at a step:
Member. Genes: pyrD (HMPREF3206_01533, A0A133N9W2)
  (S)-dihydroorotate + A = orotate + AH2 [RHEA:18073]
